A KEGG organism pathway
Organism: Enterobacteriaceae bacterium S05 (Prokaryotes > Bacteria > Enterobacteria > unclassified Enterobacteriaceae)
Projected from a reference pathway through KEGG orthologs, so not all of it need apply to this organism.

Reactions:
- sn-Glycerol 3-phosphate => 1-Acyl-sn-glycerol 3-phosphate. sn-Glycerol 3-phosphate + Acyl-CoA <=> 1-Acyl-sn-glycerol 3-phosphate + CoA (R00851, EC 2.3.1.15). Catalysed by glycerol-3-phosphate O-acyltransferase: CUC76_13945.
- 1-Acyl-sn-glycerol 3-phosphate => Phosphatidate. Phosphatidate + CoA <=> 1-Acyl-sn-glycerol 3-phosphate + Acyl-CoA (R02241, EC 2.3.1.51). Catalysed by 1-acyl-sn-glycerol-3-phosphate acyltransferase: CUC76_19125.
- Glycerol => sn-Glycerol 3-phosphate. ATP + Glycerol <=> ADP + sn-Glycerol 3-phosphate (R00847, EC 2.7.1.30). Catalysed by glycerol kinase: CUC76_08425, glpK (CUC76_16085).
- Acyl phosphate + sn-Glycerol 3-phosphate => 1-Acyl-sn-glycerol 3-phosphate. Acyl phosphate + sn-Glycerol 3-phosphate <=> 1-Acyl-sn-glycerol 3-phosphate + Orthophosphate (R12241, EC 2.3.1.275). Catalysed by acyl phosphate:glycerol-3-phosphate acyltransferase: CUC76_18980.
- 1,2-Diacyl-sn-glycerol => Phosphatidate. ATP + 1,2-Diacyl-sn-glycerol <=> ADP + Phosphatidate (R02240, EC 2.7.1.107). Catalysed by diacylglycerol kinase (ATP): CUC76_13940.
- Digalactosyl-diacylglycerol => 1,2-Diacyl-3-beta-D-galactosyl-sn-glycerol. Digalactosyl-diacylglycerol + H2O <=> 1,2-Diacyl-3-beta-D-galactosyl-sn-glycerol + D-Galactose (R04470, EC 3.2.1.22). Catalysed by alpha-galactosidase: CUC76_13545; alpha-galactosidase: CUC76_15110.
- Glycerol <=> Glycerone. Glycerol + NAD+ <=> Glycerone + NADH + H+ (R01034, EC 1.1.1.6). Catalysed by glycerol dehydrogenase: gldA (CUC76_14915), gldA (CUC76_18845).
- Glycerone => Glycerone phosphate. ATP + Glycerone <=> ADP + Glycerone phosphate (R01011, EC 2.7.1.29). Catalysed by triose/dihydroxyacetone kinase / FAD-AMP lyase (cyclizing): dhaK (CUC76_18815).
- Glycerone => Glycerone phosphate. Phosphoenolpyruvate + Glycerone <=> Pyruvate + Glycerone phosphate (R01012, EC 2.7.1.121). Catalysed by phosphoenolpyruvate---glycerone phosphotransferase subunit DhaK: CUC76_18830; phosphoenolpyruvate---glycerone phosphotransferase subunit DhaL: dhaL (CUC76_18825); phosphoenolpyruvate---glycerone phosphotransferase subunit DhaM: CUC76_18820.
- D-Glycerate => 2-Phospho-D-glycerate. D-Glycerate + ATP <=> 2-Phospho-D-glycerate + ADP (R08572, EC 2.7.1.165). Catalysed by glycerate 2-kinase: CUC76_09120, CUC76_20610.
- Glycerol <=> D-Glyceraldehyde. Glycerol + NADP+ <=> D-Glyceraldehyde + NADPH + H+ (R01041, EC 1.1.1.2). Catalysed by alcohol dehydrogenase (NADP+): CUC76_16020.
- Acyl-[acyl-carrier protein] => Acyl phosphate. Acyl-[acyl-carrier protein] + Orthophosphate <=> Acyl phosphate + Acyl-carrier protein (R12240, EC 2.3.1.274). Catalysed by phosphate acyltransferase: CUC76_05790.

The pathway described above: Glycerolipid metabolism - Enterobacteriaceae bacterium S05
KEGG pathway ebu00561
Class: Metabolism > Lipid metabolism
